MapMan bin: Chromatin organisation > post-translational histone modification > histone lysine methylation > AOD group histone demethylase activities > lysine-specific demethylase (LDL3)
Species: Panicum hallii
Database: MapMan bin assignment (PLAZA 5.0)
Identifier: 12.3.3.7.2
Parent bin: Chromatin organisation > post-translational histone modification > histone lysine methylation > AOD group histone demethylase activities

Genes assigned to this bin (1):
- Pahal.9G405300
